EMBL GEMs Paenibacillus glucanolyticus 5162: Tyrosine, Tryptophan, and Phenylalanine Metabolism
Organism: Paenibacillus glucanolyticus 5162
19 reactions and 27 genes.
The model file names no subsystems; reactions are grouped by the subsystem or pathway that their identifiers have in BiGG, VMH, KEGG or MetaCyc, so a group may be only a fragment of its pathway.

1. 3-deoxy-D-arabino-heptulosonate 7-phosphate synthetase (DDPA), EC 2.5.1.54
   D-Erythrose 4-phosphate + H2O + Phosphoenolpyruvate => 2-Dehydro-3-deoxy-D-arabino-heptonate 7-phosphate + Phosphate  (cytosol)
   Genes: aroF [WP_036639642_1] or WP_036643200.1

2. 3-dehydroquinate synthase (DHQS), EC 4.2.3.4
   2-Dehydro-3-deoxy-D-arabino-heptonate 7-phosphate => 3-Dehydroquinate + Phosphate  (cytosol)
   Genes: WP_036636853.1

3. 3-dehydroquinate dehydratase, irreversible (DHQTi), EC 4.2.1.10
   3-Dehydroquinate => 3-Dehydroshikimate + H2O  (cytosol)
   Genes: WP_036636754.1

4. Shikimate dehydrogenase (SHK3Dr), EC 1.1.1.282
   3-Dehydroshikimate + H+ + NADPH <=> NADP+ + Shikimate  (cytosol)
   Genes: WP_006208977.1

5. Shikimate kinase (SHKK), EC 2.7.1.71
   ATP + Shikimate => ADP + H+ + Shikimate 5-phosphate  (cytosol)
   Genes: WP_036636995.1

6. 3-phosphoshikimate 1-carboxyvinyltransferase (PSCVT), EC 2.5.1.19
   Phosphoenolpyruvate + Shikimate 5-phosphate <=> 5-O-(1-Carboxyvinyl)-3-phosphoshikimate + Phosphate  (cytosol)
   Genes: WP_036636532.1

7. Chorismate synthase (CHORS), EC 4.2.3.5
   5-O-(1-Carboxyvinyl)-3-phosphoshikimate => Chorismate + Phosphate  (cytosol)
   Genes: WP_036636852.1

8. Anthranilate synthase (ANS), EC 4.1.3.27
   Chorismate + L-Glutamine => Anthranilate + L-Glutamate + H+ + Pyruvate  (cytosol)
   Genes: pabA [WP_006207451_1] and WP_036636854.1

9. Anthranilate phosphoribosyltransferase (ANPRT), EC 2.4.2.18
   Anthranilate + 5-Phospho-alpha-D-ribose 1-diphosphate => Diphosphate + N-(5-Phospho-D-ribosyl)anthranilate  (cytosol)
   Genes: WP_006209482.1

10. Phosphoribosylanthranilate isomerase (irreversible) (PRAIi), EC 5.3.1.24
   N-(5-Phospho-D-ribosyl)anthranilate => 1-(2-Carboxyphenylamino)-1-deoxy-D-ribulose 5-phosphate  (cytosol)
   Genes: WP_036637033.1

11. Indole-3-glycerol-phosphate synthase (IGPS), EC 4.1.1.48
   1-(2-Carboxyphenylamino)-1-deoxy-D-ribulose 5-phosphate + H+ => C'-(3-Indolyl)-glycerol 3-phosphate + CO2 + H2O  (cytosol)
   Genes: WP_036636856.1

12. Tryptophan synthase (indoleglycerol phosphate) (TRPS1), EC 4.2.1.20
   C'-(3-Indolyl)-glycerol 3-phosphate + L-Serine => Glyceraldehyde 3-phosphate + H2O + L-Tryptophan  (cytosol)
   Genes: WP_036636858.1 and WP_036636860.1

13. Tryptophan synthase (indoleglycerol phosphate) (TRPS3), EC 4.2.1.20
   C'-(3-Indolyl)-glycerol 3-phosphate => Glyceraldehyde 3-phosphate + Indole  (cytosol)
   Genes: WP_036636860.1

14. Tryptophan synthase (indole) (TRPS2), EC 4.2.1.20
   Indole + L-Serine => H2O + L-Tryptophan  (cytosol)
   Genes: WP_036636858.1

15. Phenylalanine transaminase (PHETA1), EC 2.6.1.9
   2-Oxoglutarate + L-Phenylalanine <=> L-Glutamate + Phenylpyruvate  (cytosol)
   Genes: WP_006209489.1 or WP_036636618.1 or WP_036639343.1 or WDY75_RS07535 [WP_036639622_1] or WP_036640290.1 or WP_036644197.1 or WP_051449173.1 or WP_063455953.1

16. Tyrosine transaminase (TYRTA), EC 2.6.1.1, 2.6.1.5, 2.6.1.57
   2-Oxoglutarate + L-Tyrosine <=> 3-(4-Hydroxyphenyl)pyruvate + L-Glutamate  (cytosol)
   Genes: WP_006209489.1 or WP_036636618.1 or WDY75_RS07535 [WP_036639622_1] or WP_036644197.1 or WP_051449173.1 or WP_063455953.1

17. Chorismate mutase (CHORM), EC 5.4.99.5
   Chorismate => Prephenate  (cytosol)
   Genes: aroH [WP_006209479_1] or WP_009594028.1 or aroF [WP_036639642_1] or WP_036643200.1

18. Prephenate dehydrogenase (PPND), EC 1.3.1.12
   NAD+ + Prephenate => 3-(4-Hydroxyphenyl)pyruvate + CO2 + NADH  (cytosol)
   Genes: WP_036636862.1

19. Prephenate dehydratase (PPNDH), EC 4.2.1.91
   H+ + Prephenate => CO2 + H2O + Phenylpyruvate  (cytosol)
   Genes: pheA [WP_006208827_1]